Valine, leucine and isoleucine degradation in Persicobacter sp. JZB09
Subsystem of KBase model GCF_001308105.1, a genome-scale metabolic model of Persicobacter sp. JZB09. It holds 21 reactions and 15 genes.
The model file names no subsystems; reactions are grouped by the subsystem or pathway that their identifiers have in BiGG, VMH, KEGG or MetaCyc, so a group may be only a fragment of its pathway.

reaction | equation | compartment | EC | gene rule | PMID
rxn02933_c0: (2S,3S)-3-hydroxy-2-methylbutanoyl-CoA:NAD+ oxidoreductase | NAD + 2-methyl-3-hydroxy-butyryl-CoA <=> NADH + H+ + 2-Methylacetoacetyl-CoA | cytosol | 1.1.1.178, 1.1.1.35 | AO081_RS03050 | -
rxn00676_c0: acetyl-CoA:propanoyl-CoA 2-C-acetyltransferase | Acetyl-CoA + Propionyl-CoA <=> CoA + 2-Methylacetoacetyl-CoA | cytosol | 2.3.1.16, 2.3.1.9 | AO081_RS03055 | -
rxn01925_c0: 2-methylpropanoyl-CoA:enzyme N6-(dihydrolipoyl)lysine S-(2-methylpropanoyl)transferase | Dihydrolipoamide + Isobutyryl-CoA <=> CoA + S-(2-Methylpropionyl)-dihydrolipoamide | cytosol | 2.3.1.168 | AO081_RS00105 | -
rxn07431_c0: rxn07431 | Lipoamide + 2-Methyl-1-hydroxypropyl-TPP <=> TPP + S-(2-Methylpropionyl)-dihydrolipoamide | cytosol | 1.2.4.4 | AO081_RS15460 | -
rxn07434_c0: rxn07434 | TPP + H+ + 3MOP => CO2 + 2-Methyl-1-hydroxybutyl-TPP | cytosol | 1.2.4.4 | AO081_RS15460 | -
rxn07435_c0: rxn07435 | Lipoamide + 2-Methyl-1-hydroxybutyl-TPP <=> TPP + S-(2-Methylbutanoyl)-dihydrolipoamide-E | cytosol | 1.2.4.4 | AO081_RS15460 | -
rxn07433_c0: rxn07433 | Lipoamide + 3-Methyl-1-hydroxybutyl-TPP <=> TPP + S-(3-Methylbutanoyl)-dihydrolipoamide-E | cytosol | 1.2.4.4 | AO081_RS15460 | -
rxn07430_c0: rxn07430 | TPP + H+ + 3-Methyl-2-oxobutanoate => CO2 + 2-Methyl-1-hydroxypropyl-TPP | cytosol | 1.2.4.4 | AO081_RS15460 | -
rxn07432_c0: rxn07432 | TPP + H+ + 4MOP => CO2 + 3-Methyl-1-hydroxybutyl-TPP | cytosol | 1.2.4.4 | AO081_RS15460 | -
rxn06586_c0: 3-methylbutanoyl-CoA:enzyme N6-(dihydrolipoyl)lysine S-(3-methylbutanoyl)transferase | Dihydrolipoamide + Isovaleryl-CoA <=> CoA + S-(3-Methylbutanoyl)-dihydrolipoamide-E | cytosol | 2.3.1.168 | AO081_RS00105 | -
rxn06335_c0: (S)-2-methylbutanoyl-CoA:enzyme N6-(dihydrolipoyl)lysine S-(2-methylbutanoyl)transferase | Dihydrolipoamide + 2-Methylbutyryl-CoA <=> CoA + S-(2-Methylbutanoyl)-dihydrolipoamide-E | cytosol | 2.3.1.168 | AO081_RS00105 | -
rxn01575_c0: L-Isoleucine:2-oxoglutarate aminotransferase | 2-Oxoglutarate + L-Isoleucine <=> L-Glutamate + 3MOP | cytosol | 2.6.1.42 | AO081_RS05760 | -
rxn00903_c0: L-Valine:2-oxoglutarate aminotransferase | 2-Oxoglutarate + L-Valine <=> L-Glutamate + 3-Methyl-2-oxobutanoate | cytosol | 2.6.1.42, 2.6.1.6 | AO081_RS05760 | -
rxn00806_c0: L-Leucine:2-oxoglutarate aminotransferase | 2-Oxoglutarate + L-Leucine <=> L-Glutamate + 4MOP | cytosol | 2.6.1.42, 2.6.1.6, 2.6.1.67 | AO081_RS05760 | -
rxn00804_c0: L-leucine:NAD+ oxidoreductase(deaminating) | H2O + NAD + L-Leucine <=> NADH + NH3 + H+ + 4MOP | cytosol | 1.4.1.9 | AO081_RS01350 | -
rxn01045_c0: L-Valine:NAD+ oxidoreductase(deaminating) | H2O + NAD + L-Valine <=> NADH + NH3 + H+ + 3-Methyl-2-oxobutanoate | cytosol | 1.4.1.-, 1.4.1.23, 1.4.1.9 | AO081_RS01350 | -
rxn02949_c0: (S)-3-Hydroxyisobutyryl-CoA hydro-lyase | H2O + Methacrylyl-CoA <=> (S)-3-Hydroxyisobutyryl-CoA | cytosol | 4.2.1.17 | AO081_RS20285 and AO081_RS03855 and AO081_RS26855 and AO081_RS31150 | -
rxn02934_c0: (2S,3S)-3-Hydroxy-2-methylbutanoyl-CoA hydro-liase | 2-methyl-3-hydroxy-butyryl-CoA <=> H2O + Tiglyl-CoA | cytosol | 4.2.1.17 | (AO081_RS26855 and AO081_RS20285 and AO081_RS03855 and AO081_RS31150) or AO081_RS03050 | -
rxn01996_c0: Methylmalonyl-CoA epimerase | L-methylmalonyl-CoA <=> D-methylmalonyl-CoA | cytosol | 5.1.99.1 | AO081_RS26095 | -
rxn00602_c0: (R)-Methylmalonyl-CoA CoA-carbonylmutase | L-methylmalonyl-CoA <=> Succinyl-CoA | cytosol | 5.4.99.2 | AO081_RS26065 and AO081_RS22935 and AO081_RS26060 | -
rxn02889_c0: 3-Methylcrotonoyl-CoA:carbon-dioxide ligase (ADP-forming) | ATP + H2CO3 + Dimethylacryloyl-CoA <=> ADP + Phosphate + H+ + 3-Methylglutaconyl-CoA | cytosol | 6.4.1.4 | AO081_RS00140 | -